# Glycine, serine and threonine metabolism - Labeo rohita (rohu)
KEGG pathway lroh00260
Organism: Labeo rohita (rohu) (Eukaryotes > Animals > Fishes > Cypriniformes)
Projected from a reference pathway through KEGG orthologs, so not all of it need apply to this organism.
Class: Metabolism > Amino acid metabolism

[Serine biosynthesis, glycerate-3P => serine (module M00020, complete in this genome)]
(1) 3-Phospho-D-glycerate <=> 3-Phosphonooxypyruvate. 3-Phospho-D-glycerate + NAD+ <=> 3-Phosphonooxypyruvate + NADH + H+ (R01513, EC 1.1.1.95). Catalysed by D-3-phosphoglycerate dehydrogenase / 2-oxoglutarate reductase: phgdh (127171435).
(2) 3-Phosphonooxypyruvate <=> O-Phospho-L-serine. O-Phospho-L-serine + 2-Oxoglutarate <=> 3-Phosphonooxypyruvate + L-Glutamate (R04173, EC 2.6.1.52). Catalysed by phosphoserine aminotransferase: psat1 (127165091).
(3) O-Phospho-L-serine => L-Serine. O-Phospho-L-serine + H2O <=> L-Serine + Orthophosphate (R00582, EC 3.1.3.3). Catalysed by phosphoserine phosphatase: psph (127176968).

[Betaine biosynthesis, choline => betaine (module M00555, complete in this genome)]
(1) Choline => Betaine aldehyde. Choline + Acceptor <=> Betaine aldehyde + Reduced acceptor (R01025, EC 1.1.99.1). Catalysed by choline dehydrogenase: chdh (127170026).
(2) Betaine aldehyde => Betaine. Betaine aldehyde + NAD+ + H2O <=> Betaine + NADH + 2 H+ (R02565, EC 1.2.1.8). Catalysed by aldehyde dehydrogenase family 7 member A1: aldh7a1 (127162567). Alternatively: Betaine aldehyde + NADP+ + H2O <=> Betaine + NADPH + 2 H+ (R02566, EC 1.2.1.8). Catalysed by aldehyde dehydrogenase family 7 member A1: aldh7a1.

[Glycine cleavage system (module M00621, complete in this genome)]
(1) Glycine + Lipoylprotein <=> [Protein]-S8-aminomethyldihydrolipoyllysine + CO2 (R03425, EC 1.4.4.2). Catalysed by glycine cleavage system P protein (glycine dehydrogenase): gldc (127165835).
(2) [Protein]-S8-aminomethyldihydrolipoyllysine + Tetrahydrofolate <=> Dihydrolipoylprotein + 5,10-Methylenetetrahydrofolate + Ammonia (R04125, EC 2.1.2.10). Catalysed by glycine cleavage system T protein (aminomethyltransferase): amt (127169929).
(3) Dihydrolipoylprotein => Lipoylprotein. Dihydrolipoylprotein + NAD+ <=> Lipoylprotein + NADH + H+ (R03815, EC 1.8.1.4). Catalysed by dihydrolipoyl dehydrogenase: dldh (127156780).
(4) From the substrate of step 2: Glycine + Tetrahydrofolate => Ammonia + 5,10-Methylenetetrahydrofolate. Glycine + Tetrahydrofolate + NAD+ <=> 5,10-Methylenetetrahydrofolate + Ammonia + CO2 + NADH + H+ (R01221, EC 1.4.1.27). Catalysed by glycine cleavage system P protein (glycine dehydrogenase): gldc; dihydrolipoyl dehydrogenase: dldh; glycine cleavage system T protein (aminomethyltransferase): amt; glycine cleavage system H protein: gcshb (127167657), gcsha (127180642).

[Betaine metabolism, animals, betaine => glycine (module M00974, complete in this genome)]
(1) Betaine => N,N-Dimethylglycine. Betaine + L-Homocysteine <=> N,N-Dimethylglycine + L-Methionine (R02821, EC 2.1.1.5). Catalysed by betaine-homocysteine S-methyltransferase: bhmt (127162125).
(2) N,N-Dimethylglycine => Sarcosine. N,N-Dimethylglycine + Tetrahydrofolate + Electron-transferring flavoprotein <=> Sarcosine + 5,10-Methylenetetrahydrofolate + Reduced electron-transferring flavoprotein (R01565, EC 1.5.8.4). Catalysed by dimethylglycine dehydrogenase: dmgdh (127162117).
(3) Sarcosine => Glycine. Sarcosine + Tetrahydrofolate + Electron-transferring flavoprotein <=> Glycine + 5,10-Methylenetetrahydrofolate + Reduced electron-transferring flavoprotein (R00611, EC 1.5.8.3). Catalysed by sarcosine dehydrogenase: sardh (127171925).

[Cysteine biosynthesis, homocysteine + serine => cysteine (module M00338, complete in this genome)]
(1) L-Serine + L-Homocysteine => L-Cystathionine. L-Serine + L-Homocysteine <=> L-Cystathionine + H2O (R01290, EC 4.2.1.22). Catalysed by cystathionine beta-synthase: cbsa (127169488), 127170718.
(2) L-Cystathionine <=> L-Cysteine. L-Cystathionine + H2O <=> L-Cysteine + Ammonia + 2-Oxobutanoate (R01001, EC 4.4.1.1). Catalysed by cystathionine gamma-lyase: cth (127166706).

[Creatine pathway (module M00047, complete in this genome)]
(1) L-Arginine => Guanidinoacetate. L-Arginine + Glycine <=> L-Ornithine + Guanidinoacetate (R00565, EC 2.1.4.1). Catalysed by glycine amidinotransferase: gatm (127157471).
(2) Guanidinoacetate => Creatine. S-Adenosyl-L-methionine + Guanidinoacetate <=> S-Adenosyl-L-homocysteine + Creatine (R01883, EC 2.1.1.2). Catalysed by guanidinoacetate N-methyltransferase: gamt (127173406).
(3) Creatine => Phosphocreatine. ATP + Creatine <=> ADP + Phosphocreatine (R01881, EC 2.7.3.2). Catalysed by creatine kinase: ckmt1 (127157028), ckmt2b (127164803), ckmt2a (127172004), ckba (127175314), ckbb (127182651); creatine kinase M-type: zgc:172076 (127153641), ckma (127165654), ckmb (127177318).
(4) Phosphocreatine => Creatinine. Phosphocreatine <=> Creatinine + Orthophosphate (R07420). Non-enzymatic.

[Betaine degradation, bacteria, betaine => pyruvate (module M00975, partly present)]
(1) Betaine => N,N-Dimethylglycine. Reaction R13016. No gene is listed for this step.
(2) N,N-Dimethylglycine => Sarcosine. Reaction R01565 (dmgdh), as in step 2 of module M00974.
(3) Sarcosine => Glycine. Sarcosine + H2O + Oxygen <=> Glycine + Formaldehyde + Hydrogen peroxide (R00610, EC 1.5.3.1). Catalysed by sarcosine oxidase / L-pipecolate oxidase: pipox (127177261).
(4) Glycine <=> L-Serine. 5,10-Methylenetetrahydrofolate + Glycine + H2O <=> Tetrahydrofolate + L-Serine (R00945, EC 2.1.2.1). Catalysed by glycine hydroxymethyltransferase: shmt1 (127163355), shmt2 (127166918).
(5) L-Serine => Pyruvate. L-Serine <=> Pyruvate + Ammonia (R00220, EC 4.3.1.17, 4.3.1.19). Catalysed by threonine dehydratase: 127174771; L-serine/L-threonine ammonia-lyase: sdsl (127180162).

[Further reactions]
L-Threonine <=> Glycine. L-Threonine <=> Glycine + Acetaldehyde (R00751, EC 4.1.2.48). Catalysed by threonine aldolase: tha1 (127174367).
Glycine => Glyoxylate. Glycine + H2O + Oxygen <=> Glyoxylate + Ammonia + Hydrogen peroxide (R00366, EC 1.4.3.3). Catalysed by D-amino-acid oxidase: 127165225.
Glycine <=> Sarcosine. S-Adenosyl-L-methionine + Glycine <=> S-Adenosyl-L-homocysteine + Sarcosine (R00367, EC 2.1.1.20). Catalysed by glycine N-methyltransferase: gnmt (127179542).
Glycine <=> L-2-Amino-3-oxobutanoic acid. Acetyl-CoA + Glycine <=> CoA + L-2-Amino-3-oxobutanoic acid (R00371, EC 2.3.1.29). Catalysed by glycine C-acetyltransferase: gcat (127163289).
Aminoacetone => Methylglyoxal. Aminoacetone + H2O + Oxygen <=> Methylglyoxal + Ammonia + Hydrogen peroxide (R02529, EC 1.4.3.21, 1.4.3.4). Catalysed by monoamine oxidase: maoa (127170897), si:ch211-127i16.2 (127171666); primary-amine oxidase: aoc2 (127160286).
Glycine <=> Glyoxylate. Glycine + 2-Oxoglutarate <=> Glyoxylate + L-Glutamate (R00372, EC 2.6.1.44). Catalysed by alanine-glyoxylate transaminase / (R)-3-amino-2-methylpropionate-pyruvate transaminase: agxt2 (127152378); alanine-glyoxylate transaminase / serine-glyoxylate transaminase / serine-pyruvate transaminase: agxta (127166415), agxtb (127179462).
Glycine => 5-Aminolevulinate. Succinyl-CoA + Glycine <=> 5-Aminolevulinate + CoA + CO2 (R00830, EC 2.3.1.37). Catalysed by 5-aminolevulinate synthase: alas2 (127169170), alas1 (127173376).
Glycine <=> L-Allothreonine. L-Allothreonine <=> Glycine + Acetaldehyde (R06171, EC 4.1.2.48). Catalysed by threonine aldolase: tha1.
L-Threonine => 2-Oxobutanoate. L-Threonine <=> 2-Oxobutanoate + Ammonia (R00996, EC 4.3.1.19). Catalysed by threonine dehydratase: 127174771; L-serine/L-threonine ammonia-lyase: sdsl.
L-Threonine => L-2-Amino-3-oxobutanoic acid. L-Threonine + NAD+ <=> L-2-Amino-3-oxobutanoic acid + NADH + H+ (R01465, EC 1.1.1.103). Catalysed by threonine 3-dehydrogenase: tdh2 (127179311), 127180043, tdh (127183211).
L-Serine <=> Hydroxypyruvate. L-Serine + Pyruvate <=> Hydroxypyruvate + L-Alanine (R00585, EC 2.6.1.51). Catalysed by alanine-glyoxylate transaminase / serine-glyoxylate transaminase / serine-pyruvate transaminase: agxta, agxtb.
L-Serine <=> Glycine. L-Serine + Glyoxylate <=> Hydroxypyruvate + Glycine (R00588, EC 2.6.1.45). Catalysed by alanine-glyoxylate transaminase / serine-glyoxylate transaminase / serine-pyruvate transaminase: agxta, agxtb.
D-Serine <=> Pyruvate. D-Serine <=> Pyruvate + Ammonia (R00221, EC 4.3.1.18). Catalysed by D-serine ammonia-lyase: zgc:162816 (127172754).
L-Serine => L-Cysteine. L-Serine + Hydrogen sulfide <=> L-Cysteine + H2O (R00891, EC 4.2.1.22). Catalysed by cystathionine beta-synthase: cbsa, 127170718.
D-Glycerate <=> Hydroxypyruvate. D-Glycerate + NAD+ <=> Hydroxypyruvate + NADH + H+ (R01388, EC 1.1.1.81). Catalysed by glyoxylate/hydroxypyruvate reductase: grhprb (127164462), grhpra (127176094).
D-Glycerate <=> Hydroxypyruvate. D-Glycerate + NADP+ <=> Hydroxypyruvate + NADPH + H+ (R01392, EC 1.1.1.79, 1.1.1.81). Catalysed by glyoxylate/hydroxypyruvate reductase: grhprb, grhpra.
D-Glycerate => 2-Phospho-D-glycerate. D-Glycerate + ATP <=> 2-Phospho-D-glycerate + ADP (R08572, EC 2.7.1.165). Catalysed by glycerate 2-kinase: glyctk (127167216).
2-Phospho-D-glycerate <=> 3-Phospho-D-glycerate (R01518, EC 5.4.2.11). Catalysed by 2,3-bisphosphoglycerate-dependent phosphoglycerate mutase: pgam2 (127153081), pgam1b (127170446), pgam1a (127175249); bisphosphoglycerate/phosphoglycerate mutase: bpgm (127156434).

[Modules complete in this genome]
Serine biosynthesis, glycerate-3P => serine (M00020)
Cysteine biosynthesis, homocysteine + serine => cysteine (M00338)
Creatine pathway (M00047)
Betaine biosynthesis, choline => betaine (M00555)
Glycine cleavage system (M00621)
Betaine metabolism, animals, betaine => glycine (M00974)
